Organism: Secale cereale
Source: MapMan bin assignment (PLAZA 5.0)

Genes assigned to this bin (8):
GWHGASIY033427, GWHGASIY033428, GWHGASIY033429, GWHGASIY033430, GWHGASIY033431, GWHGASIY033432, GWHGASIY033434, GWHGASIY033435

MapMan bin: RNA processing > organelle machinery > RNA modification > C-to-U RNA editing > PPR-type RNA editing factor activities > RNA editing factor (CLB19)
Identifier: 16.11.3.3.4.41
Parent bin: RNA processing > organelle machinery > RNA modification > C-to-U RNA editing > PPR-type RNA editing factor activities
